Pathway: Naphthalene degradation - Pandoraea fibrosis
KEGG pathway pfib00626
Organism: Pandoraea fibrosis (Prokaryotes > Bacteria > Betaproteobacteria > Pandoraea)
Genes are placed on KEGG's reference pathway by orthology. The organism may not use every step.
Class: Metabolism > Xenobiotics biodegradation and metabolism

## Salicylate degradation, salicylate => gentisate (module M00638, complete in this genome)
1. Salicylate => 2,5-Dihydroxybenzoate. Salicylate + NADH + Oxygen + H+ <=> 2,5-Dihydroxybenzoate + NAD+ + H2O (R07709, EC 1.14.13.172). Catalysed by naphthalene 1,2-dioxygenase ferredoxin component: PI93_008720; naphthalene 1,2-dioxygenase ferredoxin reductase component: PI93_008705; salicylate 5-hydroxylase large subunit: PI93_008710; salicylate 5-hydroxylase small subunit: PI93_008715. Alternatively: Salicylate + NADPH + Oxygen + H+ <=> 2,5-Dihydroxybenzoate + NADP+ + H2O (R07710, EC 1.14.13.172). Catalysed by naphthalene 1,2-dioxygenase ferredoxin component: PI93_008720; naphthalene 1,2-dioxygenase ferredoxin reductase component: PI93_008705; salicylate 5-hydroxylase large subunit: PI93_008710; salicylate 5-hydroxylase small subunit: PI93_008715.

## Further reactions
- Naphthalene => cis-1,2-Dihydronaphthalene-1,2-diol. Naphthalene + Oxygen + NADH + H+ <=> cis-1,2-Dihydronaphthalene-1,2-diol + NAD+ (R02968, EC 1.14.12.12). Catalysed by naphthalene 1,2-dioxygenase ferredoxin component: PI93_008720; naphthalene 1,2-dioxygenase ferredoxin reductase component: PI93_008705.
- 1-Methylnaphthalene => cis-1,2-Dihydroxy-1,2-dihydro-8-methylnaphthalene. 1-Methylnaphthalene + Oxygen + NADH + H+ <=> cis-1,2-Dihydroxy-1,2-dihydro-8-methylnaphthalene + NAD+ (R06909, EC 1.14.12.12). Catalysed by naphthalene 1,2-dioxygenase ferredoxin component: PI93_008720; naphthalene 1,2-dioxygenase ferredoxin reductase component: PI93_008705.
- 1-Hydroxymethylnaphthalene => 1-Naphthaldehyde. 1-Hydroxymethylnaphthalene + NAD+ <=> 1-Naphthaldehyde + NADH + H+ (R06917, EC 1.1.1.1). Catalysed by S-(hydroxymethyl)glutathione dehydrogenase / alcohol dehydrogenase: PI93_007475; alcohol dehydrogenase: yiaY (PI93_005710).
- (2-Naphthyl)methanol => 2-Naphthaldehyde. (2-Naphthyl)methanol + NAD+ <=> 2-Naphthaldehyde + NADH + H+ (R06927, EC 1.1.1.1). Catalysed by S-(hydroxymethyl)glutathione dehydrogenase / alcohol dehydrogenase: PI93_007475; alcohol dehydrogenase: yiaY.
- (2-Naphthyl)methanol => cis-1,2-Dihydroxy-1,2-dihydro-7-hydroxymethylnaphthalene. (2-Naphthyl)methanol + Oxygen + NADH + H+ <=> cis-1,2-Dihydroxy-1,2-dihydro-7-hydroxymethylnaphthalene + NAD+ (R06930, EC 1.14.12.12). Catalysed by naphthalene 1,2-dioxygenase ferredoxin component: PI93_008720; naphthalene 1,2-dioxygenase ferredoxin reductase component: PI93_008705.
- 2-Methylnaphthalene => cis-1,2-Dihydroxy-1,2-dihydro-7-methylnaphthalene. 2-Methylnaphthalene + Oxygen + NADH + H+ <=> cis-1,2-Dihydroxy-1,2-dihydro-7-methylnaphthalene + NAD+ (R06937, EC 1.14.12.12). Catalysed by naphthalene 1,2-dioxygenase ferredoxin component: PI93_008720; naphthalene 1,2-dioxygenase ferredoxin reductase component: PI93_008705.

## Modules complete in this genome
- Salicylate degradation, salicylate => gentisate (M00638)
